# Biotin metabolism - Peribacillus frigoritolerans
KEGG pathway pfri00780
Organism: Peribacillus frigoritolerans (Prokaryotes > Bacteria > Bacilli > Peribacillus)
Derived from the reference map by orthology, which does not show that the pathway is active here.
Class: Metabolism > Metabolism of cofactors and vitamins

Pimeloyl-ACP biosynthesis, BioC-BioH pathway, malonyl-ACP => pimeloyl-ACP (module M00572, complete in this genome)
(1) Malonyl-[acyl-carrier protein] => Malonyl-[acp] methyl ester. S-Adenosyl-L-methionine + Malonyl-[acyl-carrier protein] <=> S-Adenosyl-L-homocysteine + Malonyl-[acp] methyl ester (R09543, EC 2.1.1.197). Catalysed by malonyl-CoA O-methyltransferase: bioC (L8956_02645).
(2) Malonyl-[acp] methyl ester => 3-Ketoglutaryl-[acp] methyl ester. Malonyl-[acp] methyl ester + Malonyl-[acyl-carrier protein] <=> 3-Ketoglutaryl-[acp] methyl ester + CO2 + Acyl-carrier protein (R10115, EC 2.3.1.179). Catalysed by 3-oxoacyl-[acyl-carrier-protein] synthase II: fabF (L8956_06495), fabF (L8956_15260).
(3) 3-Ketoglutaryl-[acp] methyl ester => 3-Hydroxyglutaryl-[acp] methyl ester. 3-Ketoglutaryl-[acp] methyl ester + NADPH + H+ <=> 3-Hydroxyglutaryl-[acp] methyl ester + NADP+ (R10116, EC 1.1.1.100). Catalysed by 3-oxoacyl-[acyl-carrier protein] reductase: L8956_04565, L8956_07410, fabG (L8956_08235), L8956_08610, L8956_11565, L8956_14640, L8956_15195.
(4) 3-Hydroxyglutaryl-[acp] methyl ester => Enoylglutaryl-[acp] methyl ester. 3-Hydroxyglutaryl-[acp] methyl ester <=> Enoylglutaryl-[acp] methyl ester + H2O (R10117, EC 4.2.1.59). Catalysed by 3-hydroxyacyl-[acyl-carrier-protein] dehydratase: fabZ (L8956_21045), fabZ (L8956_25485).
(5) Enoylglutaryl-[acp] methyl ester => Glutaryl-[acp] methyl ester. Enoylglutaryl-[acp] methyl ester + NADPH + H+ <=> Glutaryl-[acp] methyl ester + NADP+ (R10118, EC 1.3.1.10). Catalysed by enoyl-[acyl-carrier protein] reductase I: fabI (L8956_06605).
(6) Glutaryl-[acp] methyl ester => 3-Ketopimeloyl-[acp] methyl ester. Glutaryl-[acp] methyl ester + Malonyl-[acyl-carrier protein] <=> 3-Ketopimeloyl-[acp] methyl ester + CO2 + Acyl-carrier protein (R10119, EC 2.3.1.179). Catalysed by 3-oxoacyl-[acyl-carrier-protein] synthase II: fabF.
(7) 3-Ketopimeloyl-[acp] methyl ester => 3-Hydroxypimeloyl-[acp] methyl ester. 3-Ketopimeloyl-[acp] methyl ester + NADPH + H+ <=> 3-Hydroxypimeloyl-[acp] methyl ester + NADP+ (R10120, EC 1.1.1.100). Catalysed by 3-oxoacyl-[acyl-carrier protein] reductase: L8956_04565, L8956_07410, fabG, L8956_08610, L8956_11565, L8956_14640, L8956_15195.
(8) 3-Hydroxypimeloyl-[acp] methyl ester => Enoylpimeloyl-[acp] methyl ester. 3-Hydroxypimeloyl-[acp] methyl ester <=> Enoylpimeloyl-[acp] methyl ester + H2O (R10121, EC 4.2.1.59). Catalysed by 3-hydroxyacyl-[acyl-carrier-protein] dehydratase: fabZ.
(9) Enoylpimeloyl-[acp] methyl ester => Pimeloyl-[acyl-carrier protein] methyl ester. Enoylpimeloyl-[acp] methyl ester + NADPH + H+ <=> Pimeloyl-[acyl-carrier protein] methyl ester + NADP+ (R10122, EC 1.3.1.10). Catalysed by enoyl-[acyl-carrier protein] reductase I: fabI.
(10) Pimeloyl-[acyl-carrier protein] methyl ester => Pimeloyl-[acyl-carrier protein]. Pimeloyl-[acyl-carrier protein] methyl ester + H2O <=> Pimeloyl-[acyl-carrier protein] + Methanol (R09725, EC 3.1.1.85). Catalysed by pimeloyl-[acyl-carrier protein] methyl ester esterase: L8956_02650.

Biotin biosynthesis, pimeloyl-ACP/CoA => biotin (module M00123, complete in this genome)
(1) Pimeloyl-[acyl-carrier protein] => 8-Amino-7-oxononanoate. Pimeloyl-[acyl-carrier protein] + L-Alanine <=> 8-Amino-7-oxononanoate + Acyl-carrier protein + CO2 (R10124, EC 2.3.1.47). Catalysed by 8-amino-7-oxononanoate synthase: bioF (L8956_02655).
(2) New starting compound: Pimeloyl-CoA => 8-Amino-7-oxononanoate. Pimeloyl-CoA + L-Alanine <=> 8-Amino-7-oxononanoate + CoA + CO2 (R03210, EC 2.3.1.47). Catalysed by 8-amino-7-oxononanoate synthase: bioF.
(3) 8-Amino-7-oxononanoate => 7,8-Diaminononanoate. S-Adenosyl-L-methionine + 8-Amino-7-oxononanoate <=> S-Adenosyl-4-methylthio-2-oxobutanoate + 7,8-Diaminononanoate (R03231, EC 2.6.1.62). Catalysed by adenosylmethionine---8-amino-7-oxononanoate aminotransferase: bioA (L8956_23250).
(4) 7,8-Diaminononanoate => Dethiobiotin. ATP + 7,8-Diaminononanoate + CO2 <=> ADP + Orthophosphate + Dethiobiotin (R03182, EC 6.3.3.3). Catalysed by dethiobiotin synthetase: bioD (L8956_23245).
(5) Dethiobiotin => Biotin. Dethiobiotin + Sulfur donor + 2 S-Adenosyl-L-methionine + 2 e- + 2 H+ <=> Biotin + 2 L-Methionine + 2 5'-Deoxyadenosine (R01078, EC 2.8.1.6). Catalysed by biotin synthase: bioB (L8956_23235).

Further reactions
  8-Amino-7-(carboxyamino)nonanoate => Dethiobiotin. 8-Amino-7-(carboxyamino)nonanoate + ATP <=> Dethiobiotin + ADP + Orthophosphate (R12934, EC 6.3.3.3). Catalysed by dethiobiotin synthetase: bioD.
  Biotin => Biotinyl-5'-AMP. ATP + Biotin <=> Diphosphate + Biotinyl-5'-AMP (R01074, EC 6.3.4.15). Catalysed by BirA family transcriptional regulator, biotin operon repressor / biotin---[acetyl-CoA-carboxylase] ligase: L8956_15990.
  Biotinyl-5'-AMP => Holo-[carboxylase]. Biotinyl-5'-AMP + Apo-[carboxylase] <=> AMP + Holo-[carboxylase] (R05145, EC 6.3.4.15). Catalysed by BirA family transcriptional regulator, biotin operon repressor / biotin---[acetyl-CoA-carboxylase] ligase: L8956_15990.

Modules complete in this genome
  Biotin biosynthesis, pimeloyl-ACP/CoA => biotin (M00123)
  Pimeloyl-ACP biosynthesis, BioC-BioH pathway, malonyl-ACP => pimeloyl-ACP (M00572)
